EMBL GEMs Lysobacter spongiicola DSM 21749: Exchange and demand reactions
Organism: Lysobacter spongiicola DSM 21749
119 reactions.

Boundary reactions, extracellular space, both ways: D-Glucose; H2O; H+; 2-Phosphoglycolate; L-Leucine; 3-Methylbutanoic acid; 4-Aminobenzoate; 4-Hydroxybenzaldehyde; L-Alanine; Chloride; Acetaldehyde; Acetate; Choline; Phosphate; R Acetoin; Ammonium; L-Malate; L-Cysteine; D-Alanine; Glycine; L-Serine; L-Threonine; L-Arginine; Maltotriose; Fe3+; L-Lysine; Ornithine; L-Aspartate; L-Phenylalanine; Arsenite; Arsenate; Potassium; L-Proline; Methanol; Butyrate (n-C4:0); Benzaldehyde; Benzoate; Calcium; Citrate; Magnesium; Mn2+; Co2+; Zinc; Succinate; Formate; Cold adapted KDO(2)-lipid (A); CO2; Coenzyme A; Cu2+; Cu+; O2; L-Glutamate; Diacetyl; Decanoate (n-C10:0); Dodecanoate (n-C12:0); D-Lactate; Hexadecanoate (n-C16:0); Hexadecenoate (n-C16:1); Octadecanoate (n-C18:0); Octadecenoate (n-C18:1); Tetradecanoate (n-C14:0); Ethanolamine; Ethanol; H2; Formaldehyde; Fe2+; Enterochelin; Fe-enterobactin; D-Fructose; Sn-Glycero-3-phosphoethanolamine; D-Gluconate; D-Glucuronate; Glycerol 3-phosphate; D-Glyceraldehyde; Glycogen; Glycerol; Guanine; Hydrogen sulfide; 4-Hydroxyphenylacetate; Hypoxanthine; Isobutyrate; L-Isoleucine; KDO(2)-lipid IV(A); KDO(2)-lipid (A); L-Lactate; D-Mannose; Undecaprenyl-diphospho-N-acetylmuramoyl-(N-acetylglucosamine)-L-ala-D-glu-meso-2,6-diaminopimeloyl-D-ala-D-ala; Nitrous oxide; NMN; Nitrite; N Ribosylnicotinamide C11H15N2O5; Nitrate; Nitric oxide; Octanoate (n-C8:0); (R)-Pantothenate; Propionate (n-C3:0); O-Phospho-L-serine; Pyruvate; Sulfate; L-Valine; Spermidine; Urea; Salmochelin-S4-Fe-III; Salmochelin-S4; Sulfite; Sulfur; D-tartrate; Toluene; Thiosulfate; Tetradecenoate (n-C14:1); Xylan (12 backbone units, 3 glcur side chain); Xylan (4 backbone units, 1 glcur side chain); Xylan (8 backbone units, 2 glcur side chain).
Boundary reactions, cytosol, leaves the system: 2-Octaprenyl-6-hydroxyphenol; 4-Hydroxy-benzyl alcohol; 5'-deoxyribose; Heme O; Lipoate (protein bound); Siroheme.